Molybdopterin biosynthesis in Mycobacterium parmense

Class: Cofactor biosynthesis. Proteins placed by automatic annotation (unreviewed entries).

Member: molybdopterin molybdotransferase (EC 2.10.1.1). Genes: moeA2 (MPRM_33280, A0A7I7YXL3), moeA1 (MPRM_54450, A0A7I7Z4L3)
  adenylyl-molybdopterin + molybdate = Mo-molybdopterin + AMP + H(+) [RHEA:35047]
Member: GTP 3',8-cyclase (EC 4.1.99.22). Genes: moaA2 (MPRM_51210, A0A7I7Z1G9)
  GTP + AH2 + S-adenosyl-L-methionine = (8S)-3',8-cyclo-7,8-dihydroguanosine 5'-triphosphate + 5'-deoxyadenosine + L-methionine + A + H(+) [RHEA:49576]
Member: cyclic pyranopterin monophosphate synthase (EC 4.6.1.17). Genes: moaC2 (MPRM_51160, A0A7I7Z0Z4)
  (8S)-3',8-cyclo-7,8-dihydroguanosine 5'-triphosphate = cyclic pyranopterin phosphate + diphosphate [RHEA:49580]
